# Naphthalene degradation - Vibrio iocasae
KEGG pathway vic00626
Organism: Vibrio iocasae (Prokaryotes > Bacteria > other Gammaproteobacteria > Vibrio)
Derived from the reference map by orthology, which does not show that the pathway is active here.
Only part of this genome's gene assignments is listed here.
Class: Metabolism > Xenobiotics biodegradation and metabolism

Reactions:
1-Hydroxymethylnaphthalene => 1-Naphthaldehyde. 1-Hydroxymethylnaphthalene + NAD+ <=> 1-Naphthaldehyde + NADH + H+ (R06917, EC 1.1.1.1). Catalysed by acetaldehyde dehydrogenase / alcohol dehydrogenase: adhE (SNR28_21135).
(2-Naphthyl)methanol => 2-Naphthaldehyde. (2-Naphthyl)methanol + NAD+ <=> 2-Naphthaldehyde + NADH + H+ (R06927, EC 1.1.1.1). Catalysed by acetaldehyde dehydrogenase / alcohol dehydrogenase: adhE.
